Steroid biosynthesis in Anhinga rufa

Class: Lipid metabolism. Proteins placed by automatic annotation (unreviewed entries).

Other members. Genes: Cyp17a1 (ANHRUF_R07016, A0A7L3G6Z2)
